Glycine biosynthesis in Kroppenstedtia eburnea

Class: Amino-acid biosynthesis. Proteins placed by automatic annotation (unreviewed entries).

Sub-pathway: glycine from L-serine
Step 1 of 1: glycine hydroxymethyltransferase (EC 2.1.2.1). Genes: glyA (SAMN05421790_102205, A0A1N7JLT9)
  (6R)-5,10-methylene-5,6,7,8-tetrahydrofolate + glycine + H2O = (6S)-5,6,7,8-tetrahydrofolate + L-serine [RHEA:15481]
